L-phenylalanine biosynthesis in Saccharothrix variisporea

Class: Amino-acid biosynthesis. Proteins placed by automatic annotation (unreviewed entries).

Sub-pathway: phenylpyruvate from prephenate
Step 1 of 1: prephenate dehydratase (EC 4.2.1.51). Genes: pheA (DFJ66_4686, A0A495XBM8)
  prephenate + H(+) = 3-phenylpyruvate + CO2 + H2O [RHEA:21648]
